# Photosynthesis > photophosphorylation > photosystem I > assembly and maintenance > assembly factor (PPD1)

Organism: Aegilops tauschii
Source: MapMan bin assignment (PLAZA 5.0)

Genes assigned to this bin (1):
- AET5Gv20237700

Identifier: 1.1.4.3.2
Parent bin: Photosynthesis > photophosphorylation > photosystem I > assembly and maintenance
